Glycerol degradation via glycerol kinase pathway in Achromobacter dolens

Class: Polyol metabolism. Proteins placed by automatic annotation (unreviewed entries).

Sub-pathway: sn-glycerol 3-phosphate from glycerol
Step 1 of 1: glycerol kinase (EC 2.7.1.30). Genes: glpK (LMG26841_05620, A0A6S7EVZ1)
  glycerol + ATP = sn-glycerol 3-phosphate + ADP + H(+) [RHEA:21644]
